A KEGG organism pathway
Organism: Rubrobacter radiotolerans (Prokaryotes > Bacteria > Actinomycetota > Rubrobacter)
The steps and any description are KEGG's general ones. This genome's genes are matched to them by orthology.

Reactions
* D-Glucose 1-phosphate => dTDP-glucose. dTTP + D-Glucose 1-phosphate <=> Diphosphate + dTDP-glucose (R02328, EC 2.7.7.24). Catalysed by glucose-1-phosphate thymidylyltransferase: RradSPS_0230.
* dTDP-glucose => dTDP-4-oxo-6-deoxy-D-glucose. dTDP-glucose <=> dTDP-4-oxo-6-deoxy-D-glucose + H2O (R06513, EC 4.2.1.46). Catalysed by dTDP-glucose 4,6-dehydratase: RradSPS_0229, RradSPS_0461.

This pathway is Acarbose and validamycin biosynthesis - Rubrobacter radiotolerans.
KEGG pathway rrd00525
Class: Metabolism > Biosynthesis of other secondary metabolites
